Organism: Pontibacter qinzhouensis. Proteins placed by automatic annotation (unreviewed entries).

Member: beta-ketoacyl-[acyl-carrier-protein] synthase III (EC 2.3.1.180). Genes: fabH (FVR03_20795, A0A5C8J352), fabH (FVR03_19390, A0A5C8J6R8)
  malonyl-[ACP] + acetyl-CoA + H(+) = 3-oxobutanoyl-[ACP] + CO2 + CoA [RHEA:12080]
Member: 3-oxoacyl-[acyl-carrier-protein] reductase (EC 1.1.1.100). Genes: fabG (FVR03_13580, A0A5C8K1A8)
  a (3R)-hydroxyacyl-[ACP] + NADP(+) = a 3-oxoacyl-[ACP] + NADPH + H(+) [RHEA:17397]
Member: beta-ketoacyl-[acyl-carrier-protein] synthase I (EC 2.3.1.41); beta-ketoacyl-[acyl-carrier-protein] synthase II (EC 2.3.1.179). Genes: fabF (FVR03_11465, A0A5C8K7U6)
  a fatty acyl-[ACP] + malonyl-[ACP] + H(+) = a 3-oxoacyl-[ACP] + holo-[ACP] + CO2 [RHEA:22836]
  (9Z)-hexadecenoyl-[ACP] + malonyl-[ACP] + H(+) = 3-oxo-(11Z)-octadecenoyl-[ACP] + holo-[ACP] + CO2 [RHEA:55040]
Other members. Genes: accB (FVR03_21415, A0A5C8J0H0), acpP (FVR03_11460, A0A5C8K6L0)

Pathway: fatty acid biosynthesis (lipid metabolism) in Pontibacter qinzhouensis.
